A KEGG organism pathway
Organism: Pseudodesulfovibrio indicus (Prokaryotes > Bacteria > Thermodesulfobacteriota > Pseudodesulfovibrio)
The steps and any description are KEGG's general ones. This genome's genes are matched to them by orthology.
Only part of this genome's gene assignments is listed here.

Reactions:
Apo-[acyl-carrier protein] => Acyl-carrier protein. CoA + Apo-[acyl-carrier protein] <=> Adenosine 3',5'-bisphosphate + Acyl-carrier protein (R01625, EC 2.7.8.7). Catalysed by holo-[acyl-carrier protein] synthase: acpS (AWY79_12620).

The pathway described above: Mycolic acid biosynthesis - Pseudodesulfovibrio indicus
KEGG pathway dej00074
Class: Metabolism > Lipid metabolism
